LPS O-antigen biosynthesis in Affinibrenneria salicis

Class: Bacterial outer membrane biogenesis. Proteins placed by automatic annotation (unreviewed entries).

Member: dTDP-4-dehydrorhamnose reductase (EC 1.1.1.133). Genes: rfbD (FJU30_11150, A0A5J5G0G6)
  dTDP-beta-L-rhamnose + NADP(+) = dTDP-4-dehydro-beta-L-rhamnose + NADPH + H(+) [RHEA:21796]
Member: UDP-N-acetylglucosamine--undecaprenyl-phosphate N-acetylglucosaminephosphotransferase (EC 2.7.8.33). Genes: wecA (FJU30_22025, A0A5J5FSW5), wecA (FJU30_20240, A0A5J5FTP4), wecA (FJU30_11210, A0A5J5G0I0)
  di-trans,octa-cis-undecaprenyl phosphate + UDP-N-acetyl-alpha-D-glucosamine = N-acetyl-alpha-D-glucosaminyl-di-trans,octa-cis-undecaprenyl diphosphate + UMP [RHEA:28090]
